Urate degradation in Origma solitaria

Class: Purine metabolism. Proteins placed by automatic annotation (unreviewed entries).

Sub-pathway: (S)-allantoin from urate
Step 1 of 3: factor independent urate hydroxylase (EC 1.7.3.3). Genes: Uox (ORISOL_R09004, A0A7K6D709)
  urate + O2 + H2O = 5-hydroxyisourate + H2O2 [RHEA:21368]
